A KEGG organism pathway
Organism: Ancylobacter pratisalsi (Prokaryotes > Bacteria > Alphaproteobacteria > Ancylobacter)
Projected from a reference pathway through KEGG orthologs, so not all of it need apply to this organism.

Reaction sequence 1 (genes listed for only part of it)
1. GTP => Formamidopyrimidine nucleoside triphosphate. GTP + H2O <=> Formamidopyrimidine nucleoside triphosphate (R00428, EC 3.5.4.16). Catalysed by GTP cyclohydrolase IA: folE (G3A50_19240).
2. Formamidopyrimidine nucleoside triphosphate => 2,5-Diaminopyrimidine nucleoside triphosphate. Formamidopyrimidine nucleoside triphosphate + H2O <=> 2,5-Diaminopyrimidine nucleoside triphosphate + Formate (R05046, EC 3.5.4.16). Catalysed by GTP cyclohydrolase IA: folE.
3. 2,5-Diaminopyrimidine nucleoside triphosphate <=> 2,5-Diamino-6-(5'-triphosphoryl-3',4'-trihydroxy-2'-oxopentyl)-amino-4-oxopyrimidine (R05048, EC 3.5.4.16). Catalysed by GTP cyclohydrolase IA: folE.
4. 2,5-Diamino-6-(5'-triphosphoryl-3',4'-trihydroxy-2'-oxopentyl)-amino-4-oxopyrimidine => 7,8-Dihydroneopterin 3'-triphosphate. 7,8-Dihydroneopterin 3'-triphosphate + H2O <=> 2,5-Diamino-6-(5'-triphosphoryl-3',4'-trihydroxy-2'-oxopentyl)-amino-4-oxopyrimidine (R04639, EC 3.5.4.16). Catalysed by GTP cyclohydrolase IA: folE.
5. 7,8-Dihydroneopterin 3'-triphosphate => Dihydroneopterin phosphate. Reaction R04638. No gene is listed for this step.
6. Dihydroneopterin phosphate => 7,8-Dihydroneopterin. Reaction R04621. No gene is listed for this step.
  Alternative to steps 5-6: 7,8-Dihydroneopterin 3'-triphosphate => 7,8-Dihydroneopterin. 7,8-Dihydroneopterin 3'-triphosphate + 3 H2O <=> 7,8-Dihydroneopterin + 3 Orthophosphate (R04620, EC 3.1.3.1). Catalysed by alkaline phosphatase: G3A50_20000.
7. 7,8-Dihydroneopterin => 6-(Hydroxymethyl)-7,8-dihydropterin. 7,8-Dihydroneopterin <=> Glycolaldehyde + 6-(Hydroxymethyl)-7,8-dihydropterin (R03504, EC 4.1.2.25). Catalysed by 7,8-dihydroneopterin aldolase/epimerase/oxygenase: folB (G3A50_16465).
8. 6-(Hydroxymethyl)-7,8-dihydropterin => 6-Hydroxymethyl-7,8-dihydropterin diphosphate. ATP + 6-(Hydroxymethyl)-7,8-dihydropterin <=> AMP + 6-Hydroxymethyl-7,8-dihydropterin diphosphate (R03503, EC 2.7.6.3). Catalysed by 2-amino-4-hydroxy-6-hydroxymethyldihydropteridine diphosphokinase: folK (G3A50_16130).
9. From the product of step 7: 6-(Hydroxymethyl)-7,8-dihydropterin => Dihydropteroate. 6-(Hydroxymethyl)-7,8-dihydropterin + 4-Aminobenzoate <=> Dihydropteroate + H2O (R03066, EC 2.5.1.15). Catalysed by dihydropteroate synthase: folP (G3A50_16125).
10. From the product of step 8: 6-Hydroxymethyl-7,8-dihydropterin diphosphate => Dihydropteroate. 6-Hydroxymethyl-7,8-dihydropterin diphosphate + 4-Aminobenzoate <=> Diphosphate + Dihydropteroate (R03067, EC 2.5.1.15). Catalysed by dihydropteroate synthase: folP.
11. Dihydropteroate => Dihydrofolate. ATP + Dihydropteroate + L-Glutamate <=> ADP + Orthophosphate + Dihydrofolate (R02237, EC 6.3.2.12, 6.3.2.17). Catalysed by dihydrofolate synthase / folylpolyglutamate synthase: G3A50_09505.
12. Dihydrofolate <=> Tetrahydrofolate. Tetrahydrofolate + NAD+ <=> Dihydrofolate + NADH + H+ (R00936, EC 1.5.1.3). Catalysed by dihydrofolate reductase: G3A50_06585. Alternatively: Tetrahydrofolate + NADP+ <=> Dihydrofolate + NADPH + H+ (R00939, EC 1.5.1.3). Catalysed by dihydrofolate reductase: G3A50_06585.

Reaction sequence 2
1. GTP => (8S)-3',8-Cyclo-7,8-dihydroguanosine 5'-triphosphate. GTP + S-Adenosyl-L-methionine + Reduced acceptor <=> (8S)-3',8-Cyclo-7,8-dihydroguanosine 5'-triphosphate + 5'-Deoxyadenosine + L-Methionine + Acceptor (R09394, EC 4.1.99.22). Catalysed by GTP 3',8-cyclase: moaA (G3A50_03420).
2. (8S)-3',8-Cyclo-7,8-dihydroguanosine 5'-triphosphate => Precursor Z. (8S)-3',8-Cyclo-7,8-dihydroguanosine 5'-triphosphate + H2O <=> Precursor Z + Diphosphate (R11372, EC 4.6.1.17). Catalysed by cyclic pyranopterin monophosphate synthase: moaC (G3A50_19750).
3. Precursor Z => Molybdopterin. Precursor Z + 2 Thiocarboxy-[sulfur-carrier protein] <=> Molybdopterin + 2 Sulfur-carrier protein (R09395, EC 2.8.1.12). Catalysed by molybdopterin synthase catalytic subunit: G3A50_02840.
4. Molybdopterin => Adenylated molybdopterin. ATP + Molybdopterin <=> Diphosphate + Adenylated molybdopterin (R09726, EC 2.7.7.75). Catalysed by molybdopterin adenylyltransferase: moaB (G3A50_12125).
5. Adenylated molybdopterin => Molybdoenzyme molybdenum cofactor. Adenylated molybdopterin + Molybdate <=> Molybdoenzyme molybdenum cofactor + AMP + H2O (R09735, EC 2.10.1.1). Catalysed by molybdopterin molybdotransferase: G3A50_19745.

Further reactions
  GTP => 2,5-Diamino-6-(5-phospho-D-ribosylamino)pyrimidin-4(3H)-one. GTP + 4 H2O <=> Formate + 2,5-Diamino-6-(5-phospho-D-ribosylamino)pyrimidin-4(3H)-one + 2 Orthophosphate (R00425, EC 3.5.4.25). Catalysed by 3,4-dihydroxy 2-butanone 4-phosphate synthase / GTP cyclohydrolase II: ribB (G3A50_12280).
  7,8-Dihydroneopterin => 7,8-Dihydroxanthopterin. 7,8-Dihydroneopterin + Oxygen <=> 7,8-Dihydroxanthopterin + Formate + Glycolaldehyde (R11037, EC 1.13.11.81). Catalysed by 7,8-dihydroneopterin aldolase/epimerase/oxygenase: folB.
  7,8-Dihydroneopterin <=> 7,8-Dihydromonapterin (R11073, EC 5.1.99.8). Catalysed by 7,8-dihydroneopterin aldolase/epimerase/oxygenase: folB.
  Dihydrofolate <=> Folate. Dihydrofolate + NAD+ <=> Folate + NADH + H+ (R02235, EC 1.5.1.3). Catalysed by dihydrofolate reductase: G3A50_06585.
  Folate => Tetrahydrofolate. Tetrahydrofolate + 2 NAD+ <=> Folate + 2 NADH + 2 H+ (R00937, EC 1.5.1.3). Catalysed by dihydrofolate reductase: G3A50_06585.
  Tetrahydrofolate <=> THF-L-glutamate. ATP + Tetrahydrofolate + L-Glutamate <=> ADP + Orthophosphate + THF-L-glutamate (R00942, EC 6.3.2.17). Catalysed by dihydrofolate synthase / folylpolyglutamate synthase: G3A50_09505.
  Folate => Tetrahydrofolate. Tetrahydrofolate + 2 NADP+ <=> Folate + 2 NADPH + 2 H+ (R00940, EC 1.5.1.3). Catalysed by dihydrofolate reductase: G3A50_06585.
  Dihydrofolate <=> Folate. Dihydrofolate + NADP+ <=> Folate + NADPH + H+ (R02236, EC 1.5.1.3). Catalysed by dihydrofolate reductase: G3A50_06585.
  4a-Hydroxytetrahydrobiopterin => Dihydrobiopterin. 4a-Hydroxytetrahydrobiopterin <=> Dihydrobiopterin + H2O (R04734, EC 4.2.1.96). Catalysed by 4a-hydroxytetrahydrobiopterin dehydratase: G3A50_16515.
  7,8-Dihydrobiopterin => Tetrahydrobiopterin. Tetrahydrobiopterin + NADP+ <=> 7,8-Dihydrobiopterin + NADPH + H+ (R11765, EC 1.5.1.3). Catalysed by dihydrofolate reductase: G3A50_06585.
  Molybdoenzyme molybdenum cofactor => Guanylyl molybdenum cofactor. Molybdoenzyme molybdenum cofactor + GTP <=> Guanylyl molybdenum cofactor + Diphosphate (R11581, EC 2.7.7.77). Catalysed by molybdenum cofactor guanylyltransferase: mobA (G3A50_20615).
  Chorismate => 4-Amino-4-deoxychorismate. Chorismate + L-Glutamine <=> 4-Amino-4-deoxychorismate + L-Glutamate (R01716, EC 2.6.1.85). Catalysed by para-aminobenzoate synthetase component II: G3A50_17965; para-aminobenzoate synthetase component I: pabB (G3A50_17970).
  5,6,7,8-Tetrahydromethanopterin => Tetrahydrosarcinapterin. ATP + 5,6,7,8-Tetrahydromethanopterin + L-Glutamate <=> ADP + Orthophosphate + Tetrahydrosarcinapterin (R09594, EC 6.3.2.33). Catalysed by tetrahydromethanopterin:alpha-L-glutamate ligase: G3A50_16490.
  7,8-Dihydromethanopterin => 5,6,7,8-Tetrahydromethanopterin. 5,6,7,8-Tetrahydromethanopterin + Acceptor <=> 7,8-Dihydromethanopterin + Reduced acceptor (R10802, EC 1.5.99.15). Catalysed by dihydromethanopterin reductase (acceptor): G3A50_16560.
  5-Phospho-alpha-D-ribose 1-diphosphate + 4-Hydroxybenzoate => 4-(beta-D-Ribofuranosyl)phenol 5'-phosphate. 5-Phospho-alpha-D-ribose 1-diphosphate + 4-Hydroxybenzoate <=> 4-(beta-D-Ribofuranosyl)phenol 5'-phosphate + CO2 + Diphosphate (R11102, EC 2.4.2.54). Catalysed by beta-ribofuranosylaminobenzene 5'-phosphate synthase: G3A50_16510.
  THF-polyglutamate <=> THF-polyglutamate. ATP + THF-polyglutamate(n) + L-Glutamate <=> ADP + Orthophosphate + THF-polyglutamate(n+1) (R04241, EC 6.3.2.17). Catalysed by dihydrofolate synthase / folylpolyglutamate synthase: G3A50_09505.

The pathway described above: Folate biosynthesis - Ancylobacter pratisalsi
KEGG pathway apra00790
Class: Metabolism > Metabolism of cofactors and vitamins

Modules complete in this genome
  Tetrahydrofolate biosynthesis, GTP => THF (M00126)
  Molybdenum cofactor biosynthesis, GTP => molybdenum cofactor (M00880)
